Organism: Calamus simplicifolius
Source: MapMan bin assignment (PLAZA 5.0)

Transposon-derived factor HDP1 (1):
CALSI_Maker00026129

Transposon-derived factor HDP2 (2):
CALSI_Maker00010278, CALSI_Maker00034992

MapMan bin: Chromatin organisation > DNA methylation > ROS1-mediated DNA demethylation > ROS1-recruitment complex
Identifier: 12.5.3.2
Parent bin: Chromatin organisation > DNA methylation > ROS1-mediated DNA demethylation
Child terms with annotated genes: Chromatin organisation > DNA methylation > ROS1-mediated DNA demethylation > ROS1-recruitment complex > transposon-derived factor HDP1 (1); Chromatin organisation > DNA methylation > ROS1-mediated DNA demethylation > ROS1-recruitment complex > transposon-derived factor HDP2 (2)
